A KEGG organism pathway
Organism: Brachyspira intermedia (Prokaryotes > Bacteria > Spirochaetota > Brachyspira)
Projected from a reference pathway through KEGG orthologs, so not all of it need apply to this organism.

## Genes
nth (Bint_0612): endonuclease III [K10773; EC 3.2.2.-, 4.2.99.18]
Bint_0055: Formamidopyrimidine-D glycolase [K10563; EC 3.2.2.23, 4.2.99.18]
alkA (Bint_0872): 3-methyl-adenine D glycosylase I [K01246; EC 3.2.2.20]
ung (Bint_1895): uracil-DNA glycosylase [K21929; EC 3.2.2.27]
Bint_0254: exodeoxyribonuclease [K01142; EC 3.1.11.2]
polA (Bint_0812): DNA polymerase I [K02335; EC 2.7.7.7]
recJ (Bint_0240): single-stranded-D-specific exonuclease RecJ [K07462; EC 3.1.-.-]
ligA (Bint_2728): NAD-dependent DNA ligase LigA [K01972; EC 6.5.1.2]

Name of this pathway: Base excision repair - Brachyspira intermedia
KEGG pathway bip03410
Class: Genetic Information Processing > Replication and repair
